Pathway: Purine metabolism - Klebsiella electrica
KEGG pathway ree00230
Organism: Klebsiella electrica (Prokaryotes > Bacteria > Enterobacteria > Klebsiella)
Genes are placed on KEGG's reference pathway by orthology. The organism may not use every step.
Class: Metabolism > Nucleotide metabolism

De novo purine biosynthesis, PRPP + glutamine => IMP (module M00048, complete in this genome)
(1) 5-Phospho-alpha-D-ribose 1-diphosphate + L-Glutamine => 5-Phosphoribosylamine. 5-Phosphoribosylamine + Diphosphate + L-Glutamate <=> L-Glutamine + 5-Phospho-alpha-D-ribose 1-diphosphate + H2O (R01072, EC 2.4.2.14). Catalysed by amidophosphoribosyltransferase: purF (electrica_01438).
(2) 5-Phosphoribosylamine => 5'-Phosphoribosylglycinamide. ATP + 5-Phosphoribosylamine + Glycine <=> ADP + Orthophosphate + 5'-Phosphoribosylglycinamide (R04144, EC 6.3.4.13). Catalysed by phosphoribosylamine---glycine ligase: purD (electrica_04802).
(3) 5'-Phosphoribosylglycinamide => 5'-Phosphoribosyl-N-formylglycinamide. 10-Formyltetrahydrofolate + 5'-Phosphoribosylglycinamide <=> Tetrahydrofolate + 5'-Phosphoribosyl-N-formylglycinamide (R04325, EC 2.1.2.2). Catalysed by phosphoribosylglycinamide formyltransferase 1: purN (electrica_01313). Alternatively: Formate + ATP + 5'-Phosphoribosylglycinamide <=> ADP + Orthophosphate + 5'-Phosphoribosyl-N-formylglycinamide (R06974, EC 6.3.1.21). Catalysed by phosphoribosylglycinamide formyltransferase 2: purT (electrica_01877).
(4) 5'-Phosphoribosyl-N-formylglycinamide => 2-(Formamido)-N1-(5'-phosphoribosyl)acetamidine. ATP + 5'-Phosphoribosyl-N-formylglycinamide + L-Glutamine + H2O <=> ADP + Orthophosphate + 2-(Formamido)-N1-(5'-phosphoribosyl)acetamidine + L-Glutamate (R04463, EC 6.3.5.3). Catalysed by phosphoribosylformylglycinamidine synthase: purL (electrica_01207).
(5) 2-(Formamido)-N1-(5'-phosphoribosyl)acetamidine => Aminoimidazole ribotide. ATP + 2-(Formamido)-N1-(5'-phosphoribosyl)acetamidine <=> ADP + Orthophosphate + Aminoimidazole ribotide (R04208, EC 6.3.3.1). Catalysed by phosphoribosylformylglycinamidine cyclo-ligase: purM (electrica_01314).
(6) Aminoimidazole ribotide => 5-Carboxyamino-1-(5-phospho-D-ribosyl)imidazole. ATP + Aminoimidazole ribotide + HCO3- <=> ADP + Orthophosphate + 5-Carboxyamino-1-(5-phospho-D-ribosyl)imidazole (R07404, EC 6.3.4.18). Catalysed by 5-(carboxyamino)imidazole ribonucleotide synthase: purK (electrica_03826).
(7) 5-Carboxyamino-1-(5-phospho-D-ribosyl)imidazole <=> 1-(5-Phospho-D-ribosyl)-5-amino-4-imidazolecarboxylate (R07405, EC 5.4.99.18). Catalysed by 5-(carboxyamino)imidazole ribonucleotide mutase: purE (electrica_03825).
(8) 1-(5-Phospho-D-ribosyl)-5-amino-4-imidazolecarboxylate <=> 1-(5'-Phosphoribosyl)-5-amino-4-(N-succinocarboxamide)-imidazole. ATP + 1-(5-Phospho-D-ribosyl)-5-amino-4-imidazolecarboxylate + L-Aspartate <=> ADP + Orthophosphate + 1-(5'-Phosphoribosyl)-5-amino-4-(N-succinocarboxamide)-imidazole (R04591, EC 6.3.2.6). Catalysed by phosphoribosylaminoimidazole-succinocarboxamide synthase: purC (electrica_01327).
(9) 1-(5'-Phosphoribosyl)-5-amino-4-(N-succinocarboxamide)-imidazole <=> 1-(5'-Phosphoribosyl)-5-amino-4-imidazolecarboxamide. 1-(5'-Phosphoribosyl)-5-amino-4-(N-succinocarboxamide)-imidazole <=> Fumarate + 1-(5'-Phosphoribosyl)-5-amino-4-imidazolecarboxamide (R04559, EC 4.3.2.2). Catalysed by adenylosuccinate lyase: purB (electrica_03089).
(10) 1-(5'-Phosphoribosyl)-5-amino-4-imidazolecarboxamide => 1-(5'-Phosphoribosyl)-5-formamido-4-imidazolecarboxamide. 10-Formyltetrahydrofolate + 1-(5'-Phosphoribosyl)-5-amino-4-imidazolecarboxamide <=> Tetrahydrofolate + 1-(5'-Phosphoribosyl)-5-formamido-4-imidazolecarboxamide (R04560, EC 2.1.2.3). Catalysed by phosphoribosylaminoimidazolecarboxamide formyltransferase / IMP cyclohydrolase: purH (electrica_04801).
(11) 1-(5'-Phosphoribosyl)-5-formamido-4-imidazolecarboxamide <=> IMP. IMP + H2O <=> 1-(5'-Phosphoribosyl)-5-formamido-4-imidazolecarboxamide (R01127, EC 3.5.4.10). Catalysed by phosphoribosylaminoimidazolecarboxamide formyltransferase / IMP cyclohydrolase: purH.

Guanine ribonucleotide biosynthesis, IMP => GDP,GTP (module M00050, complete in this genome)
(1) IMP => Xanthosine 5'-phosphate. IMP + NAD+ + H2O <=> Xanthosine 5'-phosphate + NADH + H+ (R01130, EC 1.1.1.205). Catalysed by IMP dehydrogenase: guaB (electrica_01303).
(2) Xanthosine 5'-phosphate => GMP. ATP + Xanthosine 5'-phosphate + Ammonia <=> AMP + Diphosphate + GMP (R01230, EC 6.3.5.2). Catalysed by GMP synthase (glutamine-hydrolysing): guaA_1 (electrica_01304), guaA_2 (electrica_02558). Alternatively: ATP + Xanthosine 5'-phosphate + L-Glutamine + H2O <=> AMP + Diphosphate + GMP + L-Glutamate (R01231, EC 6.3.5.2). Catalysed by GMP synthase (glutamine-hydrolysing): guaA_1, guaA_2.
(3) GMP <=> GDP. ATP + GMP <=> ADP + GDP (R00332, EC 2.7.4.8). Catalysed by guanylate kinase: gmk (electrica_00097).
(4) GDP <=> GTP. ATP + GDP <=> ADP + GTP (R00330, EC 2.7.4.6). Catalysed by nucleoside-diphosphate kinase: ndk (electrica_01262).

Adenine ribonucleotide biosynthesis, IMP => ADP,ATP (module M00049, complete in this genome)
(1) IMP => N6-(1,2-Dicarboxyethyl)-AMP. GTP + IMP + L-Aspartate <=> GDP + Orthophosphate + N6-(1,2-Dicarboxyethyl)-AMP (R01135, EC 6.3.4.4). Catalysed by adenylosuccinate synthase: purA (electrica_04630).
(2) N6-(1,2-Dicarboxyethyl)-AMP => AMP. N6-(1,2-Dicarboxyethyl)-AMP <=> Fumarate + AMP (R01083, EC 4.3.2.2). Catalysed by adenylosuccinate lyase: purB.
(3) AMP <=> ADP. ATP + AMP <=> 2 ADP (R00127, EC 2.7.4.3). Catalysed by adenylate kinase: adk (electrica_03860).
(4) ADP <=> ATP. ATP + NDP <=> ADP + Nucleoside triphosphate (R00331, EC 2.7.4.6). Catalysed by nucleoside-diphosphate kinase: ndk.

Deoxyribonucleotide biosynthesis, ADP/GDP/CDP/UDP => dATP/dGTP/dCTP/dUTP (module M00053, complete in this genome)
(1) ADP => dADP. dADP + Thioredoxin disulfide + H2O <=> Thioredoxin + ADP (R02017, EC 1.17.4.1). Catalysed by ribonucleoside-diphosphate reductase alpha chain: nrdE (electrica_01044), nrdA (electrica_01500); ribonucleoside-diphosphate reductase beta chain: nrdF (electrica_01043), nrdB (electrica_01499).
(2) dADP <=> dATP. ATP + dADP <=> ADP + dATP (R01137, EC 2.7.4.6). Catalysed by nucleoside-diphosphate kinase: ndk.
(3) New starting compound: GDP => dGDP. dGDP + Thioredoxin disulfide + H2O <=> GDP + Thioredoxin (R02019, EC 1.17.4.1). Catalysed by ribonucleoside-diphosphate reductase alpha chain: nrdE, nrdA; ribonucleoside-diphosphate reductase beta chain: nrdF, nrdB.
(4) dGDP <=> dGTP. ATP + dGDP <=> ADP + dGTP (R01857, EC 2.7.4.6). Catalysed by nucleoside-diphosphate kinase: ndk.
(5) New starting compound: CDP => dCDP. dCDP + Thioredoxin disulfide + H2O <=> Thioredoxin + CDP (R02024, EC 1.17.4.1). Catalysed by ribonucleoside-diphosphate reductase alpha chain: nrdE, nrdA; ribonucleoside-diphosphate reductase beta chain: nrdF, nrdB.
(6) dCDP => dCTP. ATP + dCDP <=> ADP + dCTP (R02326, EC 2.7.4.6). Catalysed by nucleoside-diphosphate kinase: ndk.
(7) New starting compound: UDP => dUDP. dUDP + Thioredoxin disulfide + H2O <=> Thioredoxin + UDP (R02018, EC 1.17.4.1). Catalysed by ribonucleoside-diphosphate reductase alpha chain: nrdE, nrdA; ribonucleoside-diphosphate reductase beta chain: nrdF, nrdB.
(8) dUDP => dUTP. ATP + dUDP <=> ADP + dUTP (R02331, EC 2.7.4.6). Catalysed by nucleoside-diphosphate kinase: ndk.

Purine degradation, xanthine => urea (module M00546, partly present)
(1) Xanthine => Urate. Reaction R02103 or R02107. No gene is listed for this step.
(2) Urate => 5-Hydroxyisourate. Urate + NADH + H+ + Oxygen <=> 5-Hydroxyisourate + NAD+ + H2O (R09514, EC 1.14.13.113). Catalysed by FAD-dependent urate hydroxylase: hpxO (electrica_03279).
(3) 5-Hydroxyisourate => 5-Hydroxy-2-oxo-4-ureido-2,5-dihydro-1H-imidazole-5-carboxylate. 5-Hydroxyisourate + H2O <=> 5-Hydroxy-2-oxo-4-ureido-2,5-dihydro-1H-imidazole-5-carboxylate (R06601, EC 3.5.2.17). Catalysed by 5-hydroxyisourate hydrolase: hiuH (electrica_03276).
(4) 5-Hydroxy-2-oxo-4-ureido-2,5-dihydro-1H-imidazole-5-carboxylate => (S)-Allantoin. 5-Hydroxy-2-oxo-4-ureido-2,5-dihydro-1H-imidazole-5-carboxylate <=> (S)-Allantoin + CO2 (R06604, EC 4.1.1.97). Catalysed by 2-oxo-4-hydroxy-4-carboxy-5-ureidoimidazoline decarboxylase: uao (electrica_03277).
(5) (S)-Allantoin <=> Allantoate. (S)-Allantoin + H2O <=> Allantoate (R02425, EC 3.5.2.5). Catalysed by allantoinase: electrica_03271.
(6) Allantoate <=> Urea. Reaction R02422. No gene is listed for this step.

Adenine ribonucleotide degradation, AMP => Urate (module M00958, partly present)
(1) AMP => IMP. Reaction R00181. No gene is listed for this step.
(2) IMP => Inosine. IMP + H2O <=> Inosine + Orthophosphate (R01126, EC 3.1.3.5, 3.1.3.-). Catalysed by 5'-nucleotidase: nagD (electrica_03635); 5'/3'-nucleotidase: surE_1 (electrica_00953), surE_2 (electrica_04451); 5'-nucleotidase / UDP-sugar diphosphatase: yfkN (electrica_03855); GMP/IMP 5'-nucleotidase: yrfG (electrica_00333).
(3) From the substrate of step 1: AMP => Adenosine. AMP + H2O <=> Adenosine + Orthophosphate (R00183, EC 3.1.3.5). Catalysed by 5'-nucleotidase: nagD; 5'/3'-nucleotidase: surE_1, surE_2; 5'-nucleotidase / UDP-sugar diphosphatase: yfkN.
(4) Adenosine => Inosine. Adenosine + H2O <=> Inosine + Ammonia (R01560, EC 3.5.4.4). Catalysed by adenosine deaminase: electrica_02294; purine-nucleoside/S-methyl-5'-thioadenosine phosphorylase / adenosine deaminase: yfiH_1 (electrica_01171), yfiH_2 (electrica_02141).
(5) Inosine <=> Hypoxanthine. Inosine + Orthophosphate <=> Hypoxanthine + alpha-D-Ribose 1-phosphate (R01863, EC 2.4.2.1). Catalysed by purine-nucleoside phosphorylase: deoD (electrica_04338); purine-nucleoside/S-methyl-5'-thioadenosine phosphorylase / adenosine deaminase: yfiH_1, yfiH_2; purine/pyrimidine-nucleoside phosphorylase: electrica_03996.
(6) Hypoxanthine => Xanthine. Reaction R01768 or R01769. No gene is listed for this step.
(7) Xanthine => Urate. Reaction R02103 or R02107. No gene is listed for this step.

Guanine ribonucleotide degradation, GMP => Urate (module M00959, partly present)
(1) GMP => Guanosine. GMP + H2O <=> Guanosine + Orthophosphate (R01227, EC 3.1.3.5, 3.1.3.-). Catalysed by 5'-nucleotidase: nagD; 5'/3'-nucleotidase: surE_1, surE_2; 5'-nucleotidase / UDP-sugar diphosphatase: yfkN; GMP/IMP 5'-nucleotidase: yrfG.
(2) Guanosine <=> Guanine. Guanosine + Orthophosphate <=> Guanine + alpha-D-Ribose 1-phosphate (R02147, EC 2.4.2.1). Catalysed by purine-nucleoside phosphorylase: deoD; purine-nucleoside/S-methyl-5'-thioadenosine phosphorylase / adenosine deaminase: yfiH_1, yfiH_2; purine/pyrimidine-nucleoside phosphorylase: electrica_03996.
(3) Guanine => Xanthine. Guanine + H2O <=> Xanthine + Ammonia (R01676, EC 3.5.4.3). Catalysed by guanine deaminase: guaD (electrica_03275).
(4) Xanthine => Urate. Reaction R02103 or R02107. No gene is listed for this step.

Further reactions
D-Ribose 5-phosphate => 5-Phospho-alpha-D-ribose 1-diphosphate. ATP + D-Ribose 5-phosphate <=> AMP + 5-Phospho-alpha-D-ribose 1-diphosphate (R01049, EC 2.7.6.1). Catalysed by ribose-phosphate pyrophosphokinase: prs (electrica_02028).
1-(5'-Phosphoribosyl)-5-amino-4-imidazolecarboxamide <=> 5-Amino-4-imidazolecarboxyamide. 1-(5'-Phosphoribosyl)-5-amino-4-imidazolecarboxamide + Diphosphate <=> 5-Amino-4-imidazolecarboxyamide + 5-Phospho-alpha-D-ribose 1-diphosphate (R04378, EC 2.4.2.7). Catalysed by adenine phosphoribosyltransferase: apt (electrica_03866).
AMP => Adenine. AMP + H2O <=> Adenine + D-Ribose 5-phosphate (R00182, EC 3.2.2.4). Catalysed by AMP nucleosidase: amn (electrica_01743); pyrimidine/purine-5'-nucleotide nucleosidase: ygdH (electrica_00920).
Adenine => Hypoxanthine. Adenine + H2O <=> Hypoxanthine + Ammonia (R01244, EC 3.5.4.2). Catalysed by adenine deaminase: ade2 (electrica_01598).
Hypoxanthine => IMP. IMP + Diphosphate <=> Hypoxanthine + 5-Phospho-alpha-D-ribose 1-diphosphate (R01132, EC 2.4.2.8). Catalysed by hypoxanthine phosphoribosyltransferase: hpt (electrica_04204).
Adenine <=> Deoxyadenosine. Deoxyadenosine + Orthophosphate <=> Adenine + 2-Deoxy-D-ribose 1-phosphate (R02557, EC 2.4.2.1). Catalysed by purine-nucleoside phosphorylase: deoD.
dAMP <=> dADP. ATP + dAMP <=> ADP + dADP (R01547, EC 2.7.4.3). Catalysed by adenylate kinase: adk.
dAMP <=> Deoxyadenosine. dAMP + H2O <=> Deoxyadenosine + Orthophosphate (R02088, EC 3.1.3.5, 3.1.3.89). Catalysed by 5'-nucleotidase: nagD; 5'/3'-nucleotidase: surE_1, surE_2; 5'-deoxynucleotidase: yfbR (electrica_01466); 5'-nucleotidase / UDP-sugar diphosphatase: yfkN.
Deoxyadenosine => Deoxyinosine. Deoxyadenosine + H2O <=> Deoxyinosine + Ammonia (R02556, EC 3.5.4.4). Catalysed by adenosine deaminase: electrica_02294.
Deoxyinosine <=> Hypoxanthine. Deoxyinosine + Orthophosphate <=> Hypoxanthine + 2-Deoxy-D-ribose 1-phosphate (R02748, EC 2.4.2.1). Catalysed by purine-nucleoside phosphorylase: deoD.
AMP <=> Adenine. AMP + Diphosphate <=> Adenine + 5-Phospho-alpha-D-ribose 1-diphosphate (R00190, EC 2.4.2.7). Catalysed by adenine phosphoribosyltransferase: apt.
Inosine <=> IMP. ATP + Inosine <=> ADP + IMP (R01131, EC 2.7.1.73). Catalysed by inosine kinase: gsk (electrica_03858).
Adenosine <=> Adenine. Adenosine + Orthophosphate <=> Adenine + alpha-D-Ribose 1-phosphate (R01561, EC 2.4.2.1). Catalysed by purine-nucleoside phosphorylase: deoD; purine-nucleoside/S-methyl-5'-thioadenosine phosphorylase / adenosine deaminase: yfiH_1, yfiH_2; purine/pyrimidine-nucleoside phosphorylase: electrica_03996.
Xanthine => Xanthosine 5'-phosphate. Xanthosine 5'-phosphate + Diphosphate <=> Xanthine + 5-Phospho-alpha-D-ribose 1-diphosphate (R02142, EC 2.4.2.22, 2.4.2.8). Catalysed by hypoxanthine phosphoribosyltransferase: hpt; xanthine phosphoribosyltransferase: gpt (electrica_04092).
Xanthosine 5'-phosphate => Xanthosine. Xanthosine 5'-phosphate + H2O <=> Xanthosine + Orthophosphate (R02719, EC 3.1.3.5). Catalysed by 5'-nucleotidase: nagD; 5'/3'-nucleotidase: surE_1, surE_2; 5'-nucleotidase / UDP-sugar diphosphatase: yfkN.
Xanthosine <=> Xanthine. Xanthosine + Orthophosphate <=> Xanthine + alpha-D-Ribose 1-phosphate (R02297, EC 2.4.2.1). Catalysed by purine-nucleoside phosphorylase: deoD; purine/pyrimidine-nucleoside phosphorylase: electrica_03996.
(S)-Allantoin <=> (R)(-)-Allantoin (R03925, EC 5.1.99.3). Catalysed by allantoin racemase: electrica_03272.
Allantoate => (S)-Ureidoglycine. Allantoate + H2O <=> (S)-Ureidoglycine + Ammonia + CO2 (R02423, EC 3.5.3.9). Catalysed by allantoate deiminase: amaB_2 (electrica_03260).
Urea => HCO3- + Ammonia. Urea + 2 H2O <=> HCO3- + 2 Ammonia (R13420, EC 3.5.1.5). Catalysed by urease subunit alpha: ureC (electrica_00617); urease subunit beta: ureB (electrica_00618); urease subunit gamma: ureA (electrica_00619).
Oxalureate => Oxamate + Carbamoyl phosphate. Carbamoyl phosphate + Oxamate <=> Orthophosphate + Oxalureate (R02937, EC 2.1.3.5). Catalysed by oxamate carbamoyltransferase: atzE (electrica_03269).
Oxamate => Oxalate + Ammonia. Oxamate + H2O <=> Oxalate + Ammonia (R11617, EC 3.5.1.126). Catalysed by oxamate amidohydrolase: ywrD (electrica_03267).
(S)-Ureidoglycine => Glycine + Oxalureate. (S)-Ureidoglycine + Glyoxylate <=> Glycine + Oxalureate (R10908, EC 2.6.1.112). Catalysed by (S)-ureidoglycine---glyoxylate transaminase: pucG (electrica_03261).
P1,P4-Bis(5'-adenosyl)tetraphosphate => ADP. P1,P4-Bis(5'-adenosyl)tetraphosphate + H2O <=> 2 ADP (R00125, EC 3.6.1.41). Catalysed by bis(5'-nucleosyl)-tetraphosphatase (symmetrical): apaH (electrica_04289).
ATP => AMP. ATP + H2O <=> AMP + Diphosphate (R00087, EC 3.6.1.9). Catalysed by nucleoside triphosphate diphosphatase: mazG (electrica_00934).
ATP => 3',5'-Cyclic AMP. ATP <=> 3',5'-Cyclic AMP + Diphosphate (R00089, EC 4.6.1.1). Catalysed by adenylate cyclase, class 1: cyaA (electrica_04883).
3',5'-Cyclic AMP => AMP. 3',5'-Cyclic AMP + H2O <=> AMP (R00191, EC 3.1.4.53). Catalysed by 3',5'-cyclic-AMP phosphodiesterase: cpdA_1 (electrica_00641), cpdA_2 (electrica_04522).
ATP => dATP. ATP + Formate <=> dATP + CO2 + H2O (R11634, EC 1.1.98.6). Catalysed by ribonucleoside-triphosphate reductase (formate): nrdD (electrica_04561).
GMP => IMP. IMP + Ammonia + NADP+ <=> GMP + NADPH + H+ (R01134, EC 1.7.1.7). Catalysed by GMP reductase: guaC (electrica_04229).
GMP <=> Guanosine. ATP + Guanosine <=> ADP + GMP (R01228, EC 2.7.1.73). Catalysed by inosine kinase: gsk.
Guanine => GMP. GMP + Diphosphate <=> Guanine + 5-Phospho-alpha-D-ribose 1-diphosphate (R01229, EC 2.4.2.22, 2.4.2.8). Catalysed by hypoxanthine phosphoribosyltransferase: hpt; xanthine phosphoribosyltransferase: gpt.
dGTP => dGMP. dGTP + H2O <=> dGMP + Diphosphate (R01855, EC 3.6.1.-). Catalysed by XTP/dITP diphosphohydrolase: rdgB (electrica_00739).
dGMP <=> Deoxyguanosine. dGMP + H2O <=> Deoxyguanosine + Orthophosphate (R01968, EC 3.1.3.5, 3.1.3.89). Catalysed by 5'-nucleotidase: nagD; 5'/3'-nucleotidase: surE_1, surE_2; 5'-deoxynucleotidase: yfbR; 5'-nucleotidase / UDP-sugar diphosphatase: yfkN.
dGMP <=> dGDP. ATP + dGMP <=> ADP + dGDP (R02090, EC 2.7.4.8). Catalysed by guanylate kinase: gmk.
N6-Succino-2-amino-2'-deoxyadenylate => dZMP. N6-Succino-2-amino-2'-deoxyadenylate <=> dZMP + Fumarate (R12851, EC 4.3.2.2). Catalysed by adenylosuccinate lyase: purB.
dZMP => dZDP. dZMP + ATP <=> dZDP + ADP (R12852, EC 2.7.4.8). Catalysed by guanylate kinase: gmk.
dZDP => dZTP. dZDP + ATP <=> dZTP + ADP (R12853, EC 2.7.4.6). Catalysed by nucleoside-diphosphate kinase: ndk.
Deoxyguanosine <=> Guanine. Deoxyguanosine + Orthophosphate <=> Guanine + 2-Deoxy-D-ribose 1-phosphate (R01969, EC 2.4.2.1). Catalysed by purine-nucleoside phosphorylase: deoD.
dGTP => Deoxyguanosine. dGTP + H2O <=> Deoxyguanosine + Triphosphate (R01856, EC 3.1.5.1). Catalysed by dGTPase: dgt (electrica_04172).
GTP => GMP. GTP + H2O <=> GMP + Diphosphate (R00426, EC 3.6.1.9). Catalysed by nucleoside triphosphate diphosphatase: mazG.
GTP => Guanosine 3'-diphosphate 5'-triphosphate. ATP + GTP <=> AMP + Guanosine 3'-diphosphate 5'-triphosphate (R00429, EC 2.7.6.5). Catalysed by GTP pyrophosphokinase: relA (electrica_00933); GTP diphosphokinase / guanosine-3',5'-bis(diphosphate) 3'-diphosphatase: spoT (electrica_00095).
Guanosine 3'-diphosphate 5'-triphosphate <=> Guanosine 3',5'-bis(diphosphate). Guanosine 3'-diphosphate 5'-triphosphate + H2O <=> Guanosine 3',5'-bis(diphosphate) + Orthophosphate (R03409, EC 3.6.1.11, 3.6.1.40). Catalysed by exopolyphosphatase / guanosine-5'-triphosphate,3'-diphosphate pyrophosphatase: ppx (electrica_01311), gppA (electrica_04907).
Guanosine 3',5'-bis(diphosphate) <=> GDP. Guanosine 3',5'-bis(diphosphate) + H2O <=> GDP + Diphosphate (R00336, EC 3.1.7.2). Catalysed by GTP diphosphokinase / guanosine-3',5'-bis(diphosphate) 3'-diphosphatase: spoT.
GTP => 3',5'-Cyclic GMP. GTP <=> 3',5'-Cyclic GMP + Diphosphate (R00434, EC 4.6.1.1). Catalysed by adenylate cyclase, class 1: cyaA.
GTP => dGTP. GTP + Formate <=> dGTP + CO2 + H2O (R11633, EC 1.1.98.6). Catalysed by ribonucleoside-triphosphate reductase (formate): nrdD.
ITP => IDP. ITP + H2O <=> IDP + Orthophosphate (R00719, EC 3.6.1.73). Catalysed by inosine/xanthosine triphosphatase: yjjX (electrica_04329).
IDP <=> ITP. ATP + IDP <=> ADP + ITP (R00722, EC 2.7.4.6). Catalysed by nucleoside-diphosphate kinase: ndk.
ITP => IMP. ITP + H2O <=> IMP + Diphosphate (R00720, EC 3.6.1.66). Catalysed by XTP/dITP diphosphohydrolase: rdgB; nucleoside triphosphate diphosphatase: mazG.
ADP-ribose => D-Ribose 5-phosphate. ADP-ribose + H2O <=> AMP + D-Ribose 5-phosphate (R01054, EC 3.6.1.13, 3.6.1.-). Catalysed by ADP-ribose diphosphatase: nudF (electrica_00639); ADP compounds hydrolase: nudE (electrica_00335).
alpha-D-Ribose 1-phosphate <=> D-Ribose 5-phosphate (R01057, EC 5.4.2.2, 5.4.2.7). Catalysed by phosphoglucomutase: pgm_1 (electrica_03618), pgm_2 (electrica_05227); phosphopentomutase: deoB (electrica_04339).
XTP => Xanthosine 5'-phosphate. XTP + H2O <=> Xanthosine 5'-phosphate + Diphosphate (R02720, EC 3.6.1.66). Catalysed by XTP/dITP diphosphohydrolase: rdgB.
dIDP <=> dITP. ATP + dIDP <=> ADP + dITP (R03530, EC 2.7.4.6). Catalysed by nucleoside-diphosphate kinase: ndk.
dITP => 2'-Deoxyinosine 5'-phosphate. dITP + H2O <=> 2'-Deoxyinosine 5'-phosphate + Diphosphate (R03531, EC 3.6.1.66). Catalysed by XTP/dITP diphosphohydrolase: rdgB.
2',3'-Cyclic AMP => 3'-AMP. 2',3'-Cyclic AMP + H2O <=> 3'-AMP (R03537, EC 3.1.4.16). Catalysed by 2',3'-cyclic-nucleotide 2'-phosphodiesterase / 3'-nucleotidase: cpdB (electrica_04594).
3'-AMP => Adenosine. 3'-AMP + H2O <=> Adenosine + Orthophosphate (R01562, EC 3.1.3.6). Catalysed by 2',3'-cyclic-nucleotide 2'-phosphodiesterase / 3'-nucleotidase: cpdB; 5'/3'-nucleotidase: surE_1, surE_2.
2',3'-Cyclic GMP => Guanosine 3'-phosphate. 2',3'-Cyclic GMP + H2O <=> Guanosine 3'-phosphate (R05135, EC 3.1.4.16). Catalysed by 2',3'-cyclic-nucleotide 2'-phosphodiesterase / 3'-nucleotidase: cpdB.
Guanosine 3'-phosphate => Guanosine. Guanosine 3'-phosphate + H2O <=> Guanosine + Orthophosphate (R02148, EC 3.1.3.6). Catalysed by 2',3'-cyclic-nucleotide 2'-phosphodiesterase / 3'-nucleotidase: cpdB; 5'/3'-nucleotidase: surE_1, surE_2.
Sulfate => Adenylyl sulfate. ATP + Sulfate <=> Diphosphate + Adenylyl sulfate (R00529, EC 2.7.7.4). Catalysed by sulfate adenylyltransferase subunit 1: cysN (electrica_00946); sulfate adenylyltransferase subunit 2: cysD (electrica_00945).
Adenylyl sulfate => 3'-Phosphoadenylyl sulfate. ATP + Adenylyl sulfate <=> ADP + 3'-Phosphoadenylyl sulfate (R00509, EC 2.7.1.25). Catalysed by adenylylsulfate kinase: cysC (electrica_00947).

Other genes on the map
pcaB_1 (electrica_01735): 3-carboxy-cis,cis-muconate cycloisomerase

Modules complete in this genome
De novo purine biosynthesis, PRPP + glutamine => IMP (M00048)
Adenine ribonucleotide biosynthesis, IMP => ADP,ATP (M00049)
Guanine ribonucleotide biosynthesis, IMP => GDP,GTP (M00050)
Deoxyribonucleotide biosynthesis, ADP/GDP/CDP/UDP => dATP/dGTP/dCTP/dUTP (M00053)
PRPP biosynthesis, ribose-5P => PRPP (M00005)
